# LOC106308926 targets

Organism: Brassica oleracea
Source: PlantRegMap
Method: promoter motif matches that lie in conserved elements or pass the FunTFBS conservation filter

Targets with a functional binding site (FunTFBS) (21):
LOC106322542, LOC106331927, LOC106294707, LOC106317750, LOC106323637, LOC106315445, LOC106343283, LOC106335990, LOC106335988, LOC106303602, LOC106295935, LOC106306790, LOC106328110, LOC106319292, LOC106342202, LOC106333589, LOC106343799, LOC106304446, LOC106301832, LOC106342375, LOC106335116

Targets with a motif in a conserved element (91):
LOC106292604, LOC106294770, LOC106295090, LOC106295163, LOC106295347, LOC106295560, LOC106296093, LOC106296404, LOC106296658, LOC106296983, LOC106297867, LOC106299908, LOC106299911, LOC106301297, LOC106301362, LOC106301636, LOC106301756, LOC106301757, LOC106303333, LOC106303506, LOC106303512, LOC106304317, LOC106304721, LOC106305697, LOC106306939,
LOC106307318, LOC106307335, LOC106308027, LOC106309214, LOC106309409, LOC106309659, LOC106310148, LOC106310959, LOC106312610, LOC106313392, LOC106313826, LOC106315315, LOC106315614, LOC106315702, LOC106316259, LOC106316642, LOC106319200, LOC106319484, LOC106319547, LOC106320214, LOC106320215, LOC106320255, LOC106320819, LOC106322872, LOC106323640,
LOC106324619, LOC106327125, LOC106327656, LOC106328079, LOC106329414, LOC106329726, LOC106329763, LOC106330828, LOC106331515, LOC106332600, LOC106332849, LOC106334270, LOC106334533, LOC106335543, LOC106335605, LOC106335808, LOC106335809, LOC106335896, LOC106336963, LOC106337010, LOC106337377, LOC106337695, LOC106338806, LOC106339435, LOC106339471,
LOC106339986, LOC106340023, LOC106341865, LOC106342358, LOC106342365, LOC106342596, LOC106342958, LOC106343566, LOC106343903, LOC106343999, LOC106344982, LOC106345060, nad6, orf135, TRNAD-GUC, TRNAY-GUA

Product: transcription factor bHLH3
